# Glutathione metabolism - Hungatella hathewayi
KEGG pathway hhj00480
Organism: Hungatella hathewayi (Prokaryotes > Bacteria > Clostridia > Hungatella)
Derived from the reference map by orthology, which does not show that the pathway is active here.
Class: Metabolism > Metabolism of other amino acids

## Reactions
- NADP+ => NADPH. Isocitrate + NADP+ <=> 2-Oxoglutarate + CO2 + NADPH + H+ (R00267, EC 1.1.1.42). Catalysed by isocitrate dehydrogenase: NQ487_05285.
- NADP+ => NADPH. 6-Phospho-D-gluconate + NADP+ <=> D-Ribulose 5-phosphate + CO2 + NADPH + H+ (R01528, EC 1.1.1.44). Catalysed by 6-phosphogluconate dehydrogenase: gndA (NQ487_29005).
- NADP+ => NADPH. beta-D-Glucose 6-phosphate + NADP+ <=> D-Glucono-1,5-lactone 6-phosphate + NADPH + H+ (R02736, EC 1.1.1.363, 1.1.1.49). Catalysed by glucose-6-phosphate 1-dehydrogenase: zwf (NQ487_29010).
